Protein lipoylation via endogenous pathway in Vibrio inusitatus NBRC 102082

Class: Protein modification. Proteins placed by automatic annotation (unreviewed entries).

Sub-pathway: protein N(6)-(lipoyl)lysine from octanoyl-[acyl-carrier-protein]
Step 1 of 2: lipoyl(octanoyl) transferase (EC 2.3.1.181). Genes: lipB (VIN01S_19900, A0A4Y3HVQ5)
  octanoyl-[ACP] + L-lysyl-[protein] = N(6)-octanoyl-L-lysyl-[protein] + holo-[ACP] + H(+) [RHEA:17665]
Step 2 of 2: lipoyl synthase (EC 2.8.1.8). Genes: lipA (VIN01S_19890, A0A4Y3HW01)
  [[Fe-S] cluster scaffold protein carrying a second [4Fe-4S](2+) cluster] + N(6)-octanoyl-L-lysyl-[protein] + 2 oxidized [2Fe-2S]-[ferredoxin] + 2 S-adenosyl-L-methionine + 4 H(+) = [[Fe-S] cluster scaffold protein] + N(6)-[(R)-dihydrolipoyl]-L-lysyl-[protein] + 4 Fe(3+) + 2 hydrogen sulfide + 2 5'-deoxyadenosine + 2 L-methionine + 2 reduced [2Fe-2S]-[ferredoxin] [RHEA:16585]
